# Fatty acid degradation - Trichlorobacter lovleyi
KEGG pathway glo00071
Organism: Trichlorobacter lovleyi (Prokaryotes > Bacteria > Thermodesulfobacteriota > Trichlorobacter)
The steps and any description are KEGG's general ones. This genome's genes are matched to them by orthology.
Class: Metabolism > Lipid metabolism

[Reactions]
  Acyl-carrier protein + Long-chain fatty acid <=> Long-chain acyl-[acyl-carrier protein]. ATP + Long-chain fatty acid + Acyl-carrier protein <=> AMP + Diphosphate + Long-chain acyl-[acyl-carrier protein] (R01406, EC 6.2.1.20). Catalysed by acyl-[acyl-carrier-protein]-phospholipid O-acyltransferase / long-chain-fatty-acid--[acyl-carrier-protein] ligase: Glov_1106.
  Primary alcohol <=> Aldehyde. Primary alcohol + NAD+ <=> Aldehyde + NADH + H+ (R00623, EC 1.1.1.1). Catalysed by acetaldehyde dehydrogenase / alcohol dehydrogenase: Glov_2874; alcohol dehydrogenase, propanol-preferring: Glov_3003.
